GMP biosynthesis in Roseospira marina

Class: Purine metabolism. Proteins placed by automatic annotation (unreviewed entries).

Sub-pathway: GMP from XMP (L-Gln route)
Step 1 of 1: GMP synthase (glutamine-hydrolyzing) (EC 6.3.5.2). Genes: guaA (F1188_06250, A0A5M6IDU5)
  XMP + L-glutamine + ATP + H2O = GMP + L-glutamate + AMP + diphosphate + 2 H(+) [RHEA:11680]
